Pathway: Fatty acid elongation - Cyclopterus lumpus (lumpfish)
KEGG pathway clum00062
Organism: Cyclopterus lumpus (lumpfish) (Eukaryotes > Animals > Fishes > other Teleostei)
Genes are placed on KEGG's reference pathway by orthology. The organism may not use every step.
Class: Metabolism > Lipid metabolism

## Fatty acid elongation in mitochondria (module M00085, complete in this genome)
(1) Acyl-CoA + Acetyl-CoA => 3-Oxoacyl-CoA. Acyl-CoA + Acetyl-CoA <=> CoA + 3-Oxoacyl-CoA (R00391, EC 2.3.1.16). Catalysed by acetyl-CoA acyltransferase 2: acaa2 (117736793); acetyl-CoA acyltransferase: hadhb (117727686).
(2) 3-Oxoacyl-CoA <=> (3S)-3-Hydroxyacyl-CoA. (3S)-3-Hydroxyacyl-CoA + NAD+ <=> 3-Oxoacyl-CoA + NADH + H+ (R01778, EC 1.1.1.211, 1.1.1.35). Catalysed by 3-hydroxyacyl-CoA dehydrogenase: hadh (117738915); enoyl-CoA hydratase / long-chain 3-hydroxyacyl-CoA dehydrogenase: hadhab (117725333).
(3) (3S)-3-Hydroxyacyl-CoA <=> trans-2,3-Dehydroacyl-CoA. (3S)-3-Hydroxyacyl-CoA <=> trans-2,3-Dehydroacyl-CoA + H2O (R02685, EC 4.2.1.17). Catalysed by enoyl-CoA hydratase: echs1 (117744474); enoyl-CoA hydratase / long-chain 3-hydroxyacyl-CoA dehydrogenase: hadhab.
(4) trans-2,3-Dehydroacyl-CoA => Acyl-CoA. Acyl-CoA + NADP+ <=> trans-2,3-Dehydroacyl-CoA + NADPH + H+ (R07162, EC 1.3.1.38). Catalysed by mitochondrial enoyl-[acyl-carrier protein] reductase / trans-2-enoyl-CoA reductase: mecr (117745704).
(5) From the substrate of step 1: Butanoyl-CoA + Acetyl-CoA => 3-Oxohexanoyl-CoA. Acetyl-CoA + Butanoyl-CoA <=> CoA + 3-Oxohexanoyl-CoA (R01177, EC 2.3.1.16). Catalysed by acetyl-CoA acyltransferase 2: acaa2; acetyl-CoA acyltransferase: hadhb.
(6) 3-Oxohexanoyl-CoA <=> (S)-Hydroxyhexanoyl-CoA. (S)-Hydroxyhexanoyl-CoA + NAD+ <=> 3-Oxohexanoyl-CoA + NADH + H+ (R04748, EC 1.1.1.211, 1.1.1.35). Catalysed by 3-hydroxyacyl-CoA dehydrogenase: hadh; enoyl-CoA hydratase / long-chain 3-hydroxyacyl-CoA dehydrogenase: hadhab.
(7) (S)-Hydroxyhexanoyl-CoA <=> trans-Hex-2-enoyl-CoA. (S)-Hydroxyhexanoyl-CoA <=> trans-Hex-2-enoyl-CoA + H2O (R04749, EC 4.2.1.17). Catalysed by enoyl-CoA hydratase: echs1; enoyl-CoA hydratase / long-chain 3-hydroxyacyl-CoA dehydrogenase: hadhab.
(8) trans-Hex-2-enoyl-CoA => Hexanoyl-CoA. trans-Hex-2-enoyl-CoA + NADPH + H+ <=> Hexanoyl-CoA + NADP+ (R06985, EC 1.3.1.38). Catalysed by mitochondrial enoyl-[acyl-carrier protein] reductase / trans-2-enoyl-CoA reductase: mecr.
(9) Hexanoyl-CoA + Acetyl-CoA => 3-Oxooctanoyl-CoA. Hexanoyl-CoA + Acetyl-CoA <=> CoA + 3-Oxooctanoyl-CoA (R04747, EC 2.3.1.16). Catalysed by acetyl-CoA acyltransferase 2: acaa2; acetyl-CoA acyltransferase: hadhb.
(10) 3-Oxooctanoyl-CoA <=> (S)-3-Hydroxyoctanoyl-CoA. (S)-3-Hydroxyoctanoyl-CoA + NAD+ <=> 3-Oxooctanoyl-CoA + NADH + H+ (R04745, EC 1.1.1.211, 1.1.1.35). Catalysed by 3-hydroxyacyl-CoA dehydrogenase: hadh; enoyl-CoA hydratase / long-chain 3-hydroxyacyl-CoA dehydrogenase: hadhab.
(11) (S)-3-Hydroxyoctanoyl-CoA <=> trans-Oct-2-enoyl-CoA. (S)-3-Hydroxyoctanoyl-CoA <=> trans-Oct-2-enoyl-CoA + H2O (R04746, EC 4.2.1.17). Catalysed by enoyl-CoA hydratase: echs1; enoyl-CoA hydratase / long-chain 3-hydroxyacyl-CoA dehydrogenase: hadhab.
(12) trans-Oct-2-enoyl-CoA => Octanoyl-CoA. Octanoyl-CoA + NADP+ <=> trans-Oct-2-enoyl-CoA + NADPH + H+ (R03776, EC 1.3.1.38). Catalysed by mitochondrial enoyl-[acyl-carrier protein] reductase / trans-2-enoyl-CoA reductase: mecr.
(13) Octanoyl-CoA + Acetyl-CoA => 3-Oxodecanoyl-CoA. Octanoyl-CoA + Acetyl-CoA <=> CoA + 3-Oxodecanoyl-CoA (R03778, EC 2.3.1.16). Catalysed by acetyl-CoA acyltransferase 2: acaa2; acetyl-CoA acyltransferase: hadhb.
(14) 3-Oxodecanoyl-CoA <=> (S)-Hydroxydecanoyl-CoA. (S)-Hydroxydecanoyl-CoA + NAD+ <=> 3-Oxodecanoyl-CoA + NADH + H+ (R04743, EC 1.1.1.211, 1.1.1.35). Catalysed by 3-hydroxyacyl-CoA dehydrogenase: hadh; enoyl-CoA hydratase / long-chain 3-hydroxyacyl-CoA dehydrogenase: hadhab.
(15) (S)-Hydroxydecanoyl-CoA <=> trans-Dec-2-enoyl-CoA. (S)-Hydroxydecanoyl-CoA <=> trans-Dec-2-enoyl-CoA + H2O (R04744, EC 4.2.1.17). Catalysed by enoyl-CoA hydratase: echs1; enoyl-CoA hydratase / long-chain 3-hydroxyacyl-CoA dehydrogenase: hadhab.
(16) trans-Dec-2-enoyl-CoA => Decanoyl-CoA. Decanoyl-CoA + NADP+ <=> trans-Dec-2-enoyl-CoA + NADPH + H+ (R04753, EC 1.3.1.38). Catalysed by mitochondrial enoyl-[acyl-carrier protein] reductase / trans-2-enoyl-CoA reductase: mecr.
(17) Decanoyl-CoA + Acetyl-CoA => 3-Oxododecanoyl-CoA. Decanoyl-CoA + Acetyl-CoA <=> CoA + 3-Oxododecanoyl-CoA (R04742, EC 2.3.1.16). Catalysed by acetyl-CoA acyltransferase 2: acaa2; acetyl-CoA acyltransferase: hadhb.
(18) 3-Oxododecanoyl-CoA <=> (S)-3-Hydroxydodecanoyl-CoA. (S)-3-Hydroxydodecanoyl-CoA + NAD+ <=> 3-Oxododecanoyl-CoA + NADH + H+ (R04741, EC 1.1.1.211, 1.1.1.35). Catalysed by 3-hydroxyacyl-CoA dehydrogenase: hadh; enoyl-CoA hydratase / long-chain 3-hydroxyacyl-CoA dehydrogenase: hadhab.
(19) (S)-3-Hydroxydodecanoyl-CoA <=> 2-trans-Dodecenoyl-CoA. (S)-3-Hydroxydodecanoyl-CoA <=> 2-trans-Dodecenoyl-CoA + H2O (R04170, EC 4.2.1.17). Catalysed by enoyl-CoA hydratase: echs1; enoyl-CoA hydratase / long-chain 3-hydroxyacyl-CoA dehydrogenase: hadhab.
(20) 2-trans-Dodecenoyl-CoA => Lauroyl-CoA. Lauroyl-CoA + NADP+ <=> 2-trans-Dodecenoyl-CoA + NADPH + H+ (R03856, EC 1.3.1.38). Catalysed by mitochondrial enoyl-[acyl-carrier protein] reductase / trans-2-enoyl-CoA reductase: mecr.
(21) Lauroyl-CoA + Acetyl-CoA => 3-Oxotetradecanoyl-CoA. Lauroyl-CoA + Acetyl-CoA <=> CoA + 3-Oxotetradecanoyl-CoA (R03858, EC 2.3.1.16). Catalysed by acetyl-CoA acyltransferase 2: acaa2; acetyl-CoA acyltransferase: hadhb.
(22) 3-Oxotetradecanoyl-CoA <=> (S)-3-Hydroxytetradecanoyl-CoA. (S)-3-Hydroxytetradecanoyl-CoA + NAD+ <=> 3-Oxotetradecanoyl-CoA + NADH (R04739, EC 1.1.1.211, 1.1.1.35). Catalysed by 3-hydroxyacyl-CoA dehydrogenase: hadh; enoyl-CoA hydratase / long-chain 3-hydroxyacyl-CoA dehydrogenase: hadhab.
(23) (S)-3-Hydroxytetradecanoyl-CoA <=> trans-Tetradec-2-enoyl-CoA. (S)-3-Hydroxytetradecanoyl-CoA <=> trans-Tetradec-2-enoyl-CoA + H2O (R04740, EC 4.2.1.17). Catalysed by enoyl-CoA hydratase: echs1; enoyl-CoA hydratase / long-chain 3-hydroxyacyl-CoA dehydrogenase: hadhab.
(24) trans-Tetradec-2-enoyl-CoA => Tetradecanoyl-CoA. Tetradecanoyl-CoA + NADP+ <=> trans-Tetradec-2-enoyl-CoA + NADPH + H+ (R03989, EC 1.3.1.38). Catalysed by mitochondrial enoyl-[acyl-carrier protein] reductase / trans-2-enoyl-CoA reductase: mecr.
(25) Tetradecanoyl-CoA + Acetyl-CoA => 3-Oxopalmitoyl-CoA. Tetradecanoyl-CoA + Acetyl-CoA <=> CoA + 3-Oxopalmitoyl-CoA (R03991, EC 2.3.1.16). Catalysed by acetyl-CoA acyltransferase 2: acaa2; acetyl-CoA acyltransferase: hadhb.
(26) 3-Oxopalmitoyl-CoA <=> (S)-3-Hydroxyhexadecanoyl-CoA. (S)-3-Hydroxyhexadecanoyl-CoA + NAD+ <=> 3-Oxopalmitoyl-CoA + NADH + H+ (R04737, EC 1.1.1.211, 1.1.1.35). Catalysed by 3-hydroxyacyl-CoA dehydrogenase: hadh; enoyl-CoA hydratase / long-chain 3-hydroxyacyl-CoA dehydrogenase: hadhab.
(27) (S)-3-Hydroxyhexadecanoyl-CoA <=> trans-Hexadec-2-enoyl-CoA. (S)-3-Hydroxyhexadecanoyl-CoA <=> trans-Hexadec-2-enoyl-CoA + H2O (R04738, EC 4.2.1.17). Catalysed by enoyl-CoA hydratase: echs1; enoyl-CoA hydratase / long-chain 3-hydroxyacyl-CoA dehydrogenase: hadhab.
(28) trans-Hexadec-2-enoyl-CoA => Palmitoyl-CoA. Palmitoyl-CoA + NADP+ <=> trans-Hexadec-2-enoyl-CoA + NADPH + H+ (R01278, EC 1.3.1.38). Catalysed by mitochondrial enoyl-[acyl-carrier protein] reductase / trans-2-enoyl-CoA reductase: mecr.

## Further reactions
- Palmitoyl-CoA => Hexadecanoic acid. Palmitoyl-CoA + H2O <=> CoA + Hexadecanoic acid (R01274, EC 3.1.2.2, 3.1.2.22). Catalysed by palmitoyl-protein thioesterase: 117728138, ppt1 (117738556), ppt2b (117738597); acyl-coenzyme A thioesterase 7: acot7 (117734155).
- Malonyl-CoA + Very-long-chain acyl-CoA => Very-long-chain 3-oxoacyl-CoA. Very-long-chain acyl-CoA + Malonyl-CoA <=> Very-long-chain 3-oxoacyl-CoA + CO2 + CoA (R10825, EC 2.3.1.199). Catalysed by elongation of very long chain fatty acids protein 6: elovl6 (117738059); elongation of very long chain fatty acids protein 5: elovl5 (117743663); elongation of very long chain fatty acids protein 1: elovl1b (117729440), elovl1a (117746887); elongation of very long chain fatty acids protein 4: 117727264, 117729167, elovl4a (117745721), elovl8a (117746292); elongation of very long chain fatty acids protein 7: elovl7a (117736569).
- Very-long-chain 3-oxoacyl-CoA => Very-long-chain (3R)-3-hydroxyacyl-CoA. Very-long-chain (3R)-3-hydroxyacyl-CoA + NADP+ <=> Very-long-chain 3-oxoacyl-CoA + NADPH + H+ (R10826, EC 1.1.1.330). Catalysed by 17beta-estradiol 17-dehydrogenase / very-long-chain 3-oxoacyl-CoA reductase: hsd17b12b (117727082), hsd17b12a (117731836), hsd20b2 (117742355).
- Very-long-chain (3R)-3-hydroxyacyl-CoA => Very-long-chain trans-2,3-dehydroacyl-CoA. Very-long-chain (3R)-3-hydroxyacyl-CoA <=> Very-long-chain trans-2,3-dehydroacyl-CoA + H2O (R10827, EC 4.2.1.134). Catalysed by very-long-chain (3R)-3-hydroxyacyl-CoA dehydratase: hacd3 (117732443), hacd4 (117747413), hacd1 (117749473), hacd2 (117750113), 117751210.
- Very-long-chain trans-2,3-dehydroacyl-CoA => Long-chain acyl-CoA. Very-long-chain acyl-CoA + NADP+ <=> Very-long-chain trans-2,3-dehydroacyl-CoA + NADPH + H+ (R10828, EC 1.3.1.93). Catalysed by very-long-chain enoyl-CoA reductase: tecra (117734556), tecrb (117745850), 117749633.
- Long-chain acyl-CoA => Long-chain fatty acid. Long-chain acyl-CoA + H2O <=> Long-chain fatty acid + CoA (R09450, EC 3.1.2.2). Catalysed by acyl-coenzyme A thioesterase THEM4: them4 (117745336); acyl-coenzyme A thioesterase 7: acot7; acyl-coenzyme A thioesterase MBLAC2: mblac2 (117736321).

## Modules complete in this genome
- Fatty acid elongation in endoplasmic reticulum (M00415)
- Fatty acid elongation in mitochondria (M00085)
